Organism: Marchantia polymorpha
Source: MapMan bin assignment (MapMan store resource 538)

Genes assigned to this bin (1):
- mapoly0074s0004

MapMan bin: Cytoskeleton organisation > microfilament network > actin organisation > regulatory protein (CAP1)
Identifier: 20.2.3.2
Parent bin: Cytoskeleton organisation > microfilament network > actin organisation
